Clusters of the STRING functional association network
Organism: Eucalyptus grandis

Protein CHAPERONE-LIKE PROTEIN OF POR1-like, and Glutaredoxin-like: EUGRSUZ_K00314, EUGRSUZ_J02398, EUGRSUZ_G01787, EUGRSUZ_F03773, EUGRSUZ_C00930
Zinc-binding, and La domain containing protein: EUGRSUZ_J02483, EUGRSUZ_I02318, EUGRSUZ_H02281, EUGRSUZ_F00119, EUGRSUZ_F01459, EUGRSUZ_F03731
Mixed, incl. S-layer homology domain, and PAM68-like: EUGRSUZ_K03432, EUGRSUZ_G02097, EUGRSUZ_C01894, EUGRSUZ_A02724, EUGRSUZ_A02775
Mixed, incl. phosphatidylinositol-3,4-bisphosphate phosphatase activity, and Type II CAAX prenyl endopeptidase Rce1-like: EUGRSUZ_K00226, EUGRSUZ_I00323, EUGRSUZ_I02027, EUGRSUZ_H00587, EUGRSUZ_H00802, EUGRSUZ_H02486, EUGRSUZ_G02358, EUGRSUZ_B01875, EUGRSUZ_B01969, EUGRSUZ_B01970, EUGRSUZ_B03232, EUGRSUZ_B03438, EUGRSUZ_B03288
phosphatidylinositol-3,4-bisphosphate phosphatase activity, and Type II CAAX prenyl endopeptidase Rce1-like: EUGRSUZ_I00323, EUGRSUZ_I02027, EUGRSUZ_B01969, EUGRSUZ_B01970, EUGRSUZ_B03438
Mixed, incl. S-layer homology domain, and Photosystem stoichiometry adjustment: EUGRSUZ_H00802, EUGRSUZ_H02486, EUGRSUZ_G02358, EUGRSUZ_B03232, EUGRSUZ_B03288
BT1 family: A0A058ZVD8, A0A058ZWF2, EUGRSUZ_K01338, EUGRSUZ_H02894, EUGRSUZ_C01892, EUGRSUZ_C02600
Plastid-lipid-associated protein: EUGRSUZ_I00244, EUGRSUZ_H00144, EUGRSUZ_E00013, EUGRSUZ_D02221, EUGRSUZ_C02103
Mixed, incl. PRC-barrel-like superfamily, and Peptidase M41-like: EUGRSUZ_K01397, EUGRSUZ_K01292, EUGRSUZ_I01985, EUGRSUZ_H04432, A0A059BSM7
Mixed, incl. 25S rRNA (uridine-N(3))-methyltransferase BMT5-like, and Phylloplanin-like: EUGRSUZ_L02489, EUGRSUZ_I02808, EUGRSUZ_H00894, A0A059B5I2, EUGRSUZ_G02914, EUGRSUZ_F01440, EUGRSUZ_F01443, EUGRSUZ_D00344, EUGRSUZ_D00345, EUGRSUZ_D01966
25S rRNA (uridine-N(3))-methyltransferase BMT5-like, and AWPM-19-like: EUGRSUZ_H00894, EUGRSUZ_F01440, EUGRSUZ_F01443, EUGRSUZ_D00344, EUGRSUZ_D00345
GDSL-like Lipase/Acylhydrolase, and Sucrose alpha-glucosidase activity: EUGRSUZ_L00833, EUGRSUZ_L00817, EUGRSUZ_L00816, EUGRSUZ_K02058, EUGRSUZ_K02059, EUGRSUZ_K02640, EUGRSUZ_K02836, EUGRSUZ_K03368, EUGRSUZ_K03566, EUGRSUZ_K03565, EUGRSUZ_J00766, EUGRSUZ_I00821, EUGRSUZ_I01727, EUGRSUZ_I02143, EUGRSUZ_I02146, EUGRSUZ_H00934, EUGRSUZ_H00933, EUGRSUZ_H01304, EUGRSUZ_H02485, EUGRSUZ_H03206, EUGRSUZ_H03308, EUGRSUZ_G00824, EUGRSUZ_G00835, EUGRSUZ_G01346, EUGRSUZ_G01751, EUGRSUZ_G01959, EUGRSUZ_G02700, EUGRSUZ_F01671, EUGRSUZ_F01661, EUGRSUZ_F02495, EUGRSUZ_F02588, EUGRSUZ_F02496, EUGRSUZ_F03090, EUGRSUZ_F03501, EUGRSUZ_E00085, EUGRSUZ_E02673, A0A059C6W8, EUGRSUZ_E02674, EUGRSUZ_E03249, EUGRSUZ_E03993, EUGRSUZ_D00411, EUGRSUZ_D00409, EUGRSUZ_D00534, EUGRSUZ_D02386, EUGRSUZ_C00136, EUGRSUZ_C01569, EUGRSUZ_B00158, EUGRSUZ_B00501, EUGRSUZ_B03179, EUGRSUZ_B03904, EUGRSUZ_B03687, EUGRSUZ_B03984, EUGRSUZ_A01086, EUGRSUZ_A01085, EUGRSUZ_A01521, EUGRSUZ_A02845
GDSL-like Lipase/Acylhydrolase, and Sucrose alpha-glucosidase activity: EUGRSUZ_L00833, EUGRSUZ_L00817, EUGRSUZ_L00816, EUGRSUZ_K02058, EUGRSUZ_K02059, EUGRSUZ_K02640, EUGRSUZ_K02836, EUGRSUZ_K03368, EUGRSUZ_K03566, EUGRSUZ_K03565, EUGRSUZ_J00766, EUGRSUZ_I00821, EUGRSUZ_I01727, EUGRSUZ_I02143, EUGRSUZ_H00934, EUGRSUZ_H00933, EUGRSUZ_H01304, EUGRSUZ_H03206, EUGRSUZ_H03308, EUGRSUZ_G00824, EUGRSUZ_G00835, EUGRSUZ_G01751, EUGRSUZ_G01959, EUGRSUZ_G02700, EUGRSUZ_F01661, EUGRSUZ_F02495, EUGRSUZ_F02588, EUGRSUZ_F02496, EUGRSUZ_F03090, EUGRSUZ_E00085, EUGRSUZ_E02673, A0A059C6W8, EUGRSUZ_E02674, EUGRSUZ_E03249, EUGRSUZ_E03993, EUGRSUZ_D00411, EUGRSUZ_D00409, EUGRSUZ_D00534, EUGRSUZ_D02386, EUGRSUZ_C00136, EUGRSUZ_C01569, EUGRSUZ_B00158, EUGRSUZ_B00501, EUGRSUZ_B03179, EUGRSUZ_B03904, EUGRSUZ_B03687, EUGRSUZ_B03984, EUGRSUZ_A01086, EUGRSUZ_A01085, EUGRSUZ_A01521, EUGRSUZ_A02845
GDSL-like Lipase/Acylhydrolase, and Sucrose alpha-glucosidase activity: EUGRSUZ_L00833, EUGRSUZ_L00817, EUGRSUZ_L00816, EUGRSUZ_K02058, EUGRSUZ_K02059, EUGRSUZ_K02640, EUGRSUZ_K02836, EUGRSUZ_K03566, EUGRSUZ_K03565, EUGRSUZ_J00766, EUGRSUZ_I01727, EUGRSUZ_H00934, EUGRSUZ_H00933, EUGRSUZ_H01304, EUGRSUZ_H03206, EUGRSUZ_H03308, EUGRSUZ_G00824, EUGRSUZ_G00835, EUGRSUZ_G01751, EUGRSUZ_G01959, EUGRSUZ_G02700, EUGRSUZ_F01661, EUGRSUZ_F02588, EUGRSUZ_F03090, EUGRSUZ_E00085, EUGRSUZ_E02673, A0A059C6W8, EUGRSUZ_E02674, EUGRSUZ_E03249, EUGRSUZ_E03993, EUGRSUZ_D00411, EUGRSUZ_D00409, EUGRSUZ_D00534, EUGRSUZ_D02386, EUGRSUZ_C00136, EUGRSUZ_C01569, EUGRSUZ_B00158, EUGRSUZ_B03179, EUGRSUZ_B03904, EUGRSUZ_B03687, EUGRSUZ_B03984, EUGRSUZ_A01086, EUGRSUZ_A01521, EUGRSUZ_A02845
Sucrose alpha-glucosidase activity, and GDSL lipase/esterase-like, plant: EUGRSUZ_L00833, EUGRSUZ_L00817, EUGRSUZ_L00816, EUGRSUZ_I01727, EUGRSUZ_H00934, EUGRSUZ_H00933, EUGRSUZ_H01304, EUGRSUZ_H03206, EUGRSUZ_H03308, EUGRSUZ_G00824, EUGRSUZ_G00835, EUGRSUZ_G01751, EUGRSUZ_G01959, EUGRSUZ_F01661, EUGRSUZ_F02588, EUGRSUZ_E00085, EUGRSUZ_E02673, EUGRSUZ_E02674, EUGRSUZ_E03249, EUGRSUZ_D00411, EUGRSUZ_D00409, EUGRSUZ_D00534, EUGRSUZ_D02386, EUGRSUZ_C00136, EUGRSUZ_B00158, EUGRSUZ_B03904, EUGRSUZ_B03984, EUGRSUZ_A01086
Mixed, incl. Sucrose alpha-glucosidase activity, and Adenylate cyclase-activating G protein-coupled receptor signaling pathway: EUGRSUZ_L00833, EUGRSUZ_I01727, EUGRSUZ_H03206, EUGRSUZ_G00835, EUGRSUZ_G01751, EUGRSUZ_G01959, EUGRSUZ_F01661, EUGRSUZ_F02588, EUGRSUZ_E00085, EUGRSUZ_E03249, EUGRSUZ_D00411, EUGRSUZ_D00534, EUGRSUZ_D02386, EUGRSUZ_B03984
Mixed, incl. Sucrose alpha-glucosidase activity, and Adenylate cyclase-activating G protein-coupled receptor signaling pathway: EUGRSUZ_I01727, EUGRSUZ_G00835, EUGRSUZ_G01751, EUGRSUZ_E00085, EUGRSUZ_D00411, EUGRSUZ_D02386, EUGRSUZ_B03984
Sucrose alpha-glucosidase activity, and GDSL lipase/esterase-like, plant: EUGRSUZ_L00833, EUGRSUZ_H03206, EUGRSUZ_G01959, EUGRSUZ_F01661, EUGRSUZ_F02588, EUGRSUZ_E03249, EUGRSUZ_D00534
GDSL lipase/esterase-like, plant: EUGRSUZ_L00817, EUGRSUZ_G00824, EUGRSUZ_E02673, EUGRSUZ_D00409, EUGRSUZ_C00136, EUGRSUZ_B03904
Mixed, incl. Chaperonin-like RbcX, and GDAP2, macro domain: EUGRSUZ_K02058, EUGRSUZ_K02059, EUGRSUZ_K02640, EUGRSUZ_K02836, EUGRSUZ_K03566, EUGRSUZ_K03565, EUGRSUZ_J00766, EUGRSUZ_G02700, EUGRSUZ_F03090, A0A059C6W8, EUGRSUZ_E03993, EUGRSUZ_C01569, EUGRSUZ_B03179, EUGRSUZ_B03687, EUGRSUZ_A01521, EUGRSUZ_A02845
Mixed, incl. Chaperonin-like RbcX, and GDAP2, macro domain: EUGRSUZ_K02059, EUGRSUZ_K02640, EUGRSUZ_J00766, EUGRSUZ_E03993, EUGRSUZ_B03179, EUGRSUZ_B03687, EUGRSUZ_A02845
Mixed, incl. RCHY1, zinc-ribbon, and SGNH hydrolase-type esterase domain: EUGRSUZ_K02058, EUGRSUZ_K02836, EUGRSUZ_F03090, EUGRSUZ_C01569, EUGRSUZ_A01521
Mixed, incl. ABA DEFICIENT 4-like, and Protein of unknown function DUF6737: EUGRSUZ_K03368, EUGRSUZ_I00821, EUGRSUZ_I02143, EUGRSUZ_F02495, EUGRSUZ_F02496, EUGRSUZ_B00501
ABC transporters in lipid homeostasis, and Probable E3 ubiquitin-protein ligase XERICO-like: A0A058ZUR9, A0A058ZVX4, EUGRSUZ_K01799, EUGRSUZ_K01986, EUGRSUZ_K01723, EUGRSUZ_K01740, A0A059A2U8, EUGRSUZ_K01734, EUGRSUZ_K01997, EUGRSUZ_K01784, EUGRSUZ_K02343, EUGRSUZ_K02607, EUGRSUZ_J00337, EUGRSUZ_J00745, EUGRSUZ_J00746, EUGRSUZ_I00190, EUGRSUZ_I00521, EUGRSUZ_I00442, EUGRSUZ_I00522, EUGRSUZ_I00523, EUGRSUZ_I00526, EUGRSUZ_I00524, EUGRSUZ_I02044, A0A059AR98, A0A059ASA8, EUGRSUZ_I02638, EUGRSUZ_I02640, EUGRSUZ_I02639, EUGRSUZ_H00674, A0A059BDB9, EUGRSUZ_G02369, A0A059BGH0, EUGRSUZ_G02776, EUGRSUZ_G02773, EUGRSUZ_F00325, EUGRSUZ_F03258, EUGRSUZ_E00506, EUGRSUZ_E01266, EUGRSUZ_D02559, EUGRSUZ_C02956, EUGRSUZ_B00023, EUGRSUZ_B03280, EUGRSUZ_A01212, EUGRSUZ_A01810
ABC transporters in lipid homeostasis, and Probable E3 ubiquitin-protein ligase XERICO-like: A0A058ZVX4, EUGRSUZ_K01799, EUGRSUZ_K01986, EUGRSUZ_K01723, A0A059A2U8, EUGRSUZ_K01734, EUGRSUZ_K01997, EUGRSUZ_K01784, EUGRSUZ_K02343, EUGRSUZ_K02607, EUGRSUZ_J00337, EUGRSUZ_J00746, EUGRSUZ_I00190, EUGRSUZ_I00521, EUGRSUZ_I00442, EUGRSUZ_I00523, EUGRSUZ_I00526, EUGRSUZ_I00524, EUGRSUZ_I02044, A0A059AR98, A0A059ASA8, EUGRSUZ_I02638, EUGRSUZ_I02640, EUGRSUZ_I02639, A0A059BDB9, EUGRSUZ_G02369, A0A059BGH0, EUGRSUZ_G02776, EUGRSUZ_G02773, EUGRSUZ_F00325, EUGRSUZ_F03258, EUGRSUZ_E00506, EUGRSUZ_E01266, EUGRSUZ_D02559, EUGRSUZ_C02956, EUGRSUZ_B00023, EUGRSUZ_B03280, EUGRSUZ_A01212, EUGRSUZ_A01810
ABC transporters in lipid homeostasis, and Probable E3 ubiquitin-protein ligase XERICO-like: EUGRSUZ_K01986, EUGRSUZ_K01723, A0A059A2U8, EUGRSUZ_K01734, EUGRSUZ_K01997, EUGRSUZ_K01784, EUGRSUZ_K02607, EUGRSUZ_J00337, EUGRSUZ_J00746, EUGRSUZ_I00190, EUGRSUZ_I00521, EUGRSUZ_I00442, EUGRSUZ_I00523, EUGRSUZ_I00524, EUGRSUZ_I02044, A0A059AR98, EUGRSUZ_I02638, EUGRSUZ_I02640, EUGRSUZ_I02639, A0A059BDB9, EUGRSUZ_G02369, A0A059BGH0, EUGRSUZ_G02776, EUGRSUZ_G02773, EUGRSUZ_F00325, EUGRSUZ_F03258, EUGRSUZ_E00506, EUGRSUZ_E01266, EUGRSUZ_D02559, EUGRSUZ_C02956, EUGRSUZ_B00023, EUGRSUZ_B03280, EUGRSUZ_A01212, EUGRSUZ_A01810
ABC transporters in lipid homeostasis, and Probable E3 ubiquitin-protein ligase XERICO-like: EUGRSUZ_K01986, EUGRSUZ_K01723, A0A059A2U8, EUGRSUZ_K01734, EUGRSUZ_K01997, EUGRSUZ_K01784, EUGRSUZ_K02607, EUGRSUZ_J00337, EUGRSUZ_J00746, EUGRSUZ_I00190, EUGRSUZ_I00442, EUGRSUZ_I02044, EUGRSUZ_I02640, EUGRSUZ_I02639, A0A059BDB9, EUGRSUZ_G02369, A0A059BGH0, EUGRSUZ_G02776, EUGRSUZ_G02773, EUGRSUZ_F00325, EUGRSUZ_F03258, EUGRSUZ_E00506, EUGRSUZ_E01266, EUGRSUZ_D02559, EUGRSUZ_C02956, EUGRSUZ_B00023, EUGRSUZ_B03280, EUGRSUZ_A01212, EUGRSUZ_A01810
ABC transporters in lipid homeostasis, and Type II CAAX prenyl endopeptidase Rce1-like: EUGRSUZ_K01986, EUGRSUZ_K01723, A0A059A2U8, EUGRSUZ_K01734, EUGRSUZ_K01997, EUGRSUZ_J00746, EUGRSUZ_I00190, EUGRSUZ_I00442, EUGRSUZ_I02044, A0A059BDB9, A0A059BGH0, EUGRSUZ_G02776, EUGRSUZ_G02773, EUGRSUZ_F00325, EUGRSUZ_F03258, EUGRSUZ_E00506, EUGRSUZ_E01266, EUGRSUZ_C02956, EUGRSUZ_B00023, EUGRSUZ_A01212, EUGRSUZ_A01810
ABC transporters in lipid homeostasis: EUGRSUZ_K01986, EUGRSUZ_K01723, A0A059A2U8, EUGRSUZ_K01734, EUGRSUZ_K01997, EUGRSUZ_J00746, EUGRSUZ_I02044, A0A059BDB9, EUGRSUZ_F03258, EUGRSUZ_C02956, EUGRSUZ_A01810
Type II CAAX prenyl endopeptidase Rce1-like, and ABC transporters in lipid homeostasis: EUGRSUZ_K01986, EUGRSUZ_K01997, EUGRSUZ_I02044, EUGRSUZ_F03258, EUGRSUZ_C02956, EUGRSUZ_A01810
ABC transporters in lipid homeostasis, and Peptidase S8, subtilisin, Asp-active site: EUGRSUZ_I00190, A0A059BGH0, EUGRSUZ_E00506, EUGRSUZ_E01266, EUGRSUZ_B00023, EUGRSUZ_A01212
Mixed, incl. Probable E3 ubiquitin-protein ligase XERICO-like, and N6-(Delta2-isopentenyl)-adenosine 5-monophosphate phosphoribohydrolase activity: EUGRSUZ_K01784, EUGRSUZ_K02607, EUGRSUZ_J00337, EUGRSUZ_G02369, EUGRSUZ_D02559, EUGRSUZ_B03280
Branched-chain amino acid transmembrane transporter activity, and BCAS3-like: A0A058ZXS8, EUGRSUZ_J02834, EUGRSUZ_I02369, EUGRSUZ_H01215, EUGRSUZ_H01605, EUGRSUZ_H02320, EUGRSUZ_C03127, EUGRSUZ_C03092, EUGRSUZ_C03145, EUGRSUZ_C03251
Branched-chain amino acid transmembrane transporter activity, and Mitochondrial Uncoupling: EUGRSUZ_J02834, EUGRSUZ_H01215, EUGRSUZ_H02320, EUGRSUZ_C03092, EUGRSUZ_C03251
Sugar/inositol transporter: EUGRSUZ_L01459, EUGRSUZ_K00179, EUGRSUZ_K00178, EUGRSUZ_K00966, EUGRSUZ_K00967, EUGRSUZ_K00968, EUGRSUZ_K00965, EUGRSUZ_K00964, EUGRSUZ_I01534, EUGRSUZ_I01255, EUGRSUZ_I02209, EUGRSUZ_I02208, EUGRSUZ_I02437, EUGRSUZ_H00045, EUGRSUZ_H00046, EUGRSUZ_H01571, A0A059AYL5, EUGRSUZ_H01565, A0A059AYN8, A0A059AYY0, A0A059AZ03, EUGRSUZ_H01597, EUGRSUZ_H03541, EUGRSUZ_H04438, EUGRSUZ_H04530, EUGRSUZ_G00231, EUGRSUZ_G00341, EUGRSUZ_G01880, EUGRSUZ_F00322, EUGRSUZ_F00319, EUGRSUZ_F01805, EUGRSUZ_F02212, EUGRSUZ_F03585, EUGRSUZ_E02426, EUGRSUZ_E03900, EUGRSUZ_E03904, A0A059C9Y0, EUGRSUZ_E03903, EUGRSUZ_E03809, EUGRSUZ_E03902, EUGRSUZ_D00720, EUGRSUZ_D01063, EUGRSUZ_D01064, EUGRSUZ_D01065, EUGRSUZ_D01066, EUGRSUZ_C01268, EUGRSUZ_C03840, EUGRSUZ_C03839, EUGRSUZ_B01090, EUGRSUZ_B00846, EUGRSUZ_B02018, EUGRSUZ_B02024, EUGRSUZ_B02014, A0A059D3W9, EUGRSUZ_B02275, EUGRSUZ_B02288
Sugar/inositol transporter: EUGRSUZ_L01459, EUGRSUZ_K00964, EUGRSUZ_I01534, EUGRSUZ_I01255, EUGRSUZ_I02209, EUGRSUZ_I02437, EUGRSUZ_H00046, A0A059AYL5, EUGRSUZ_H01565, A0A059AYN8, A0A059AYY0, A0A059AZ03, EUGRSUZ_H01597, EUGRSUZ_H03541, EUGRSUZ_H04530, EUGRSUZ_G00231, EUGRSUZ_G00341, EUGRSUZ_F00319, EUGRSUZ_F02212, EUGRSUZ_E03900, EUGRSUZ_E03904, A0A059C9Y0, EUGRSUZ_D01063, EUGRSUZ_D01064, EUGRSUZ_D01065, EUGRSUZ_C03839, EUGRSUZ_B02018, A0A059D3W9, EUGRSUZ_B02275, EUGRSUZ_B02288
Sugar/inositol transporter: EUGRSUZ_L01459, EUGRSUZ_K00964, EUGRSUZ_I01534, EUGRSUZ_I01255, EUGRSUZ_I02209, EUGRSUZ_I02437, EUGRSUZ_H00046, A0A059AYL5, EUGRSUZ_H01565, A0A059AYN8, A0A059AYY0, A0A059AZ03, EUGRSUZ_H01597, EUGRSUZ_H03541, EUGRSUZ_H04530, EUGRSUZ_G00231, EUGRSUZ_G00341, EUGRSUZ_F02212, EUGRSUZ_E03904, A0A059C9Y0, EUGRSUZ_D01063, EUGRSUZ_D01064, EUGRSUZ_C03839, A0A059D3W9, EUGRSUZ_B02288
Sugar/inositol transporter: EUGRSUZ_L01459, EUGRSUZ_I01534, EUGRSUZ_I01255, EUGRSUZ_I02209, EUGRSUZ_I02437, EUGRSUZ_H00046, A0A059AYL5, EUGRSUZ_H01565, A0A059AYN8, A0A059AYY0, A0A059AZ03, EUGRSUZ_H03541, EUGRSUZ_H04530, EUGRSUZ_G00231, EUGRSUZ_G00341, A0A059C9Y0, EUGRSUZ_D01064, EUGRSUZ_C03839
Sugar/inositol transporter: EUGRSUZ_L01459, EUGRSUZ_I01534, EUGRSUZ_I01255, EUGRSUZ_I02437, A0A059AYN8, A0A059AYY0, EUGRSUZ_H04530, EUGRSUZ_G00231, A0A059C9Y0, EUGRSUZ_D01064
Sugar/inositol transporter: EUGRSUZ_L01459, EUGRSUZ_I01534, EUGRSUZ_I01255, A0A059AYY0, A0A059C9Y0
